Thiamine diphosphate biosynthesis in Streptomyces montanus

Class: Cofactor biosynthesis. Proteins placed by automatic annotation (unreviewed entries).

Sub-pathway: 4-amino-2-methyl-5-diphosphomethylpyrimidine from 5-amino-1-(5-phospho-D-ribosyl)imidazole
Step 2 of 3: hydroxymethylpyrimidine kinase (EC 2.7.1.49); phosphooxymethylpyrimidine kinase (EC 2.7.4.7). Genes: thiD (FE633_44940, A0A5R9F818)
  4-amino-5-hydroxymethyl-2-methylpyrimidine + ATP = 4-amino-2-methyl-5-(phosphooxymethyl)pyrimidine + ADP + H(+) [RHEA:23096]
  4-amino-2-methyl-5-(phosphooxymethyl)pyrimidine + ATP = 4-amino-2-methyl-5-(diphosphooxymethyl)pyrimidine + ADP [RHEA:19893]

Sub-pathway: thiamine phosphate from 4-amino-2-methyl-5-diphosphomethylpyrimidine and 4-methyl-5-(2-phosphoethyl)-thiazole
Step 1 of 1: thiamine phosphate synthase (EC 2.5.1.3). Genes: thiE (FE633_37025, A0A5R9FL80)
  4-methyl-5-(2-phosphooxyethyl)-thiazole + 4-amino-2-methyl-5-(diphosphooxymethyl)pyrimidine + H(+) = thiamine phosphate + diphosphate [RHEA:22328]
  2-[(2R,5Z)-2-carboxy-4-methylthiazol-5(2H)-ylidene]ethyl phosphate + 4-amino-2-methyl-5-(diphosphooxymethyl)pyrimidine + 2 H(+) = thiamine phosphate + CO2 + diphosphate [RHEA:47844]
  2-(2-carboxy-4-methylthiazol-5-yl)ethyl phosphate + 4-amino-2-methyl-5-(diphosphooxymethyl)pyrimidine + 2 H(+) = thiamine phosphate + CO2 + diphosphate [RHEA:47848]

Sub-pathway: thiamine diphosphate from thiamine phosphate
Step 1 of 1: thiamine-phosphate kinase (EC 2.7.4.16). Genes: thiL (FE633_44945, A0A5R9FDR5)
  thiamine phosphate + ATP = thiamine diphosphate + ADP [RHEA:15913]

Not placed at a step:
Member: glycine oxidase (EC 1.4.3.19). Genes: thiO (FE633_37005, A0A5R9FGU9)
  glycine + O2 + H2O = glyoxylate + H2O2 + NH4(+) [RHEA:11532]
Member: phosphomethylpyrimidine synthase (EC 4.1.99.17). Genes: thiC (FE633_35995, A0A5R9FH84)
  5-amino-1-(5-phospho-beta-D-ribosyl)imidazole + S-adenosyl-L-methionine = 4-amino-2-methyl-5-(phosphooxymethyl)pyrimidine + CO + 5'-deoxyadenosine + formate + L-methionine + 3 H(+) [RHEA:24840]
Member: thiazole synthase (EC 2.8.1.10). Genes: thiG (FE633_36995, A0A5R9FFM2)
  [ThiS sulfur-carrier protein]-C-terminal-Gly-aminoethanethioate + 2-iminoacetate + 1-deoxy-D-xylulose 5-phosphate = [ThiS sulfur-carrier protein]-C-terminal Gly-Gly + 2-[(2R,5Z)-2-carboxy-4-methylthiazol-5(2H)-ylidene]ethyl phosphate + 2 H2O + H(+) [RHEA:26297]
